Pathway: Monobactam biosynthesis - Psychroserpens sp. NJDZ02
KEGG pathway psyn00261
Organism: Psychroserpens sp. NJDZ02 (Prokaryotes > Bacteria > Bacteroidota > Psychroserpens)
Projected from a reference pathway through KEGG orthologs, so not all of it need apply to this organism.
Class: Metabolism > Biosynthesis of other secondary metabolites

[Reactions]
- L-Aspartate => 4-Phospho-L-aspartate. ATP + L-Aspartate <=> ADP + 4-Phospho-L-aspartate (R00480, EC 2.7.2.4). Catalysed by aspartate kinase: E9099_05245, E9099_05980; bifunctional aspartokinase / homoserine dehydrogenase 1: thrA (E9099_17665), thrA (E9099_04000).
- Sulfate => Adenylyl sulfate. ATP + Sulfate <=> Diphosphate + Adenylyl sulfate (R00529, EC 2.7.7.4). Catalysed by sulfate adenylyltransferase subunit 1: E9099_03950; sulfate adenylyltransferase subunit 2: cysD (E9099_03955).
- Pyruvate + L-Aspartate 4-semialdehyde => (2S,4S)-4-Hydroxy-2,3,4,5-tetrahydrodipicolinate. L-Aspartate 4-semialdehyde + Pyruvate <=> (2S,4S)-4-Hydroxy-2,3,4,5-tetrahydrodipicolinate + H2O (R10147, EC 4.3.3.7). Catalysed by 4-hydroxy-tetrahydrodipicolinate synthase: E9099_18980.
- (2S,4S)-4-Hydroxy-2,3,4,5-tetrahydrodipicolinate => 2,3,4,5-Tetrahydrodipicolinate. 2,3,4,5-Tetrahydrodipicolinate + NAD+ + H2O <=> (2S,4S)-4-Hydroxy-2,3,4,5-tetrahydrodipicolinate + NADH + H+ (R04198, EC 1.17.1.8). Catalysed by 4-hydroxy-tetrahydrodipicolinate reductase: dapB (E9099_12050).
- (2S,4S)-4-Hydroxy-2,3,4,5-tetrahydrodipicolinate => 2,3,4,5-Tetrahydrodipicolinate. 2,3,4,5-Tetrahydrodipicolinate + NADP+ + H2O <=> (2S,4S)-4-Hydroxy-2,3,4,5-tetrahydrodipicolinate + NADPH + H+ (R04199, EC 1.17.1.8). Catalysed by 4-hydroxy-tetrahydrodipicolinate reductase: dapB.

[Other genes on the map]
- E9099_07595: aspartate-semialdehyde dehydrogenase [K00133; EC 1.2.1.11]
